A KEGG organism pathway
Organism: Brachybacterium huguangmaarense (Prokaryotes > Bacteria > Actinomycetota > Brachybacterium)
Projected from a reference pathway through KEGG orthologs, so not all of it need apply to this organism.

Reactions
* L-Methionine => S-Adenosyl-L-methionine. Orthophosphate + Diphosphate + S-Adenosyl-L-methionine <=> ATP + L-Methionine + H2O (R00177, EC 2.5.1.6). Catalysed by S-adenosylmethionine synthetase: metK (BRM3_12630).
* cis-beta-D-Glucosyl-2-hydroxycinnamate => cis-2-Hydroxycinnamate. cis-beta-D-Glucosyl-2-hydroxycinnamate + H2O <=> cis-2-Hydroxycinnamate + D-Glucose (R04998, EC 3.2.1.21). Catalysed by beta-glucosidase: BRM3_02540, BRM3_03970.

This pathway is Biosynthesis of various plant secondary metabolites - Brachybacterium huguangmaarense.
KEGG pathway bhq00999
Class: Metabolism > Biosynthesis of other secondary metabolites
